Organism: Lepidopterella palustris CBS 459.81. Proteins placed by automatic annotation (unreviewed entries).

Sub-pathway: nicotinate D-ribonucleotide from nicotinate
Step 1 of 1: nicotinate phosphoribosyltransferase (EC 6.3.4.21). Genes: K432DRAFT_384350 (A0A8E2E624)
  5-phospho-alpha-D-ribose 1-diphosphate + nicotinate + ATP + H2O = nicotinate beta-D-ribonucleotide + ADP + phosphate + diphosphate [RHEA:36163]

Sub-pathway: quinolinate from L-kynurenine
Step 1 of 3: kynurenine 3-monooxygenase (EC 1.14.13.9). Genes: BNA4 (K432DRAFT_348873, A0A8E2EEX0)
  L-kynurenine + NADPH + O2 + H(+) = 3-hydroxy-L-kynurenine + NADP(+) + H2O [RHEA:20545]
Step 2 of 3: kynureninase (EC 3.7.1.3). Genes: BNA5 (K432DRAFT_316787, A0A8E2EM31)
  3-hydroxy-L-kynurenine + H2O = 3-hydroxyanthranilate + L-alanine + H(+) [RHEA:25143]
  L-kynurenine + H2O = anthranilate + L-alanine + H(+) [RHEA:16813]
Step 3 of 3: 3-hydroxyanthranilate 3,4-dioxygenase (EC 1.13.11.6). Genes: BNA1 (K432DRAFT_296440, A0A8E2EBQ4)
  3-hydroxyanthranilate + O2 = (2Z,4Z)-2-amino-3-carboxymuconate 6-semialdehyde [RHEA:17953]

Sub-pathway: nicotinate D-ribonucleotide from quinolinate
Step 1 of 1: nicotinate-nucleotide diphosphorylase (carboxylating) (EC 2.4.2.19). Genes: K432DRAFT_414025 (A0A8E2EIG1)
  nicotinate beta-D-ribonucleotide + CO2 + diphosphate = quinolinate + 5-phospho-alpha-D-ribose 1-diphosphate + 2 H(+) [RHEA:12733]

Sub-pathway: deamido-NAD(+) from nicotinate D-ribonucleotide
Step 1 of 1: nicotinate-nucleotide adenylyltransferase (EC 2.7.7.18); nicotinamide-nucleotide adenylyltransferase (EC 2.7.7.1). Genes: K432DRAFT_311228 (A0A8E2DYV7), K432DRAFT_324393 (A0A8E2EEM0)
  nicotinate beta-D-ribonucleotide + ATP + H(+) = deamido-NAD(+) + diphosphate [RHEA:22860]
  beta-nicotinamide D-ribonucleotide + ATP + H(+) = diphosphate + NAD(+) [RHEA:21360]

Sub-pathway: NAD(+) from deamido-NAD(+) (L-Gln route)
Step 1 of 1: NAD(+) synthase (glutamine-hydrolyzing) (EC 6.3.5.1). Genes: K432DRAFT_284803 (A0A8E2EM40)
  deamido-NAD(+) + L-glutamine + ATP + H2O = L-glutamate + AMP + diphosphate + NAD(+) + H(+) [RHEA:24384]

Pathway: NAD(+) biosynthesis (cofactor biosynthesis) in Lepidopterella palustris CBS 459.81.
